Alginate biosynthesis in Pseudoduganella lutea

Class: Glycan biosynthesis. Proteins placed by automatic annotation (unreviewed entries).

Other members. Genes: EWM63_05750 (A0A4P6KUN1)
